Path2Models BMID000000141305: Nitrogen metabolism
Organism: Laccaria bicolor (strain S238N-H82 / ATCC MYA-4686)
11 reactions and 11 genes.
The model assigns no subsystems; reactions are grouped by the KEGG pathway of their KEGG reaction, so a group may be only a fragment of its pathway. Arrows are two-way because the pipeline did not curate directions.

- H(+) + L-glutamine zwitterion + ADP + phosphate ⇌ NH4(+) + ATP + L-glutamate in the intracellular. L-Glutamate:ammonia ligase (ADP-forming) (EC 6.3.1.2), encoded by LACBIDRAFT_183088 or LACBIDRAFT_191578.
- H(+) + 2-oxoglutarate + L-glutamine zwitterion + NADPH ⇌ NADP(+) + 2 L-glutamate in the intracellular. L-Glutamate:NADP+ oxidoreductase (transaminating) (EC 1.4.1.13), encoded by LACBIDRAFT_183838 or LACBIDRAFT_182694 or LACBIDRAFT_292653.
- H(+) + NADH(2-) + 2-oxoglutarate + L-glutamine zwitterion ⇌ NAD(+) + 2 L-glutamate in the intracellular. L-glutamate:NAD+ oxidoreductase (transaminating) (EC 1.4.1.14), encoded by LACBIDRAFT_183838 or LACBIDRAFT_182694 or LACBIDRAFT_292653.
- H2O + NAD(+) + L-glutamate ⇌ H(+) + NADH(2-) + NH4(+) + 2-oxoglutarate in the intracellular. L-glutamate:NAD+ oxidoreductase (deaminating) (EC 1.4.1.2, 1.4.1.3, 1.4.1.4), encoded by LACBIDRAFT_182694 or LACBIDRAFT_292653 or LACBIDRAFT_183838.
- H2O + NADP(+) + L-glutamate ⇌ H(+) + NH4(+) + 2-oxoglutarate + NADPH in the intracellular. L-Glutamate:NADP+ oxidoreductase (deaminating) (EC 1.4.1.13, 1.4.1.2, 1.4.1.3, 1.4.1.4), encoded by LACBIDRAFT_292653 or LACBIDRAFT_182694 or LACBIDRAFT_183838.
- 5 H(+) + 3 NADH(2-) + nitrite ⇌ NH4(+) + 2 H2O + 3 NAD(+) in the intracellular. NIRBD-RXN.c (EC 1.6.6.-, 1.7.1.4), encoded by LACBIDRAFT_291348.
- 5 H(+) + nitrite + 3 NADPH ⇌ NH4(+) + 2 H2O + 3 NADP(+) in the intracellular. Nitrite reductase (NAD(P)H) (EC 1.7.1.4), encoded by LACBIDRAFT_291348.
- H(+) + nitrate + NADPH ⇌ nitrite + H2O + NADP(+) in the intracellular. nitrite:NADP+ oxidoreductase (EC 1.7.1.1, 1.7.1.2, 1.7.1.3), encoded by LACBIDRAFT_254066.
- H(+) + nitrite + H2O + flavin mononucleotide + acetaldehyde ⇌ FMNH2 + nitroethane + dioxygen in the intracellular. ethylnitronate:oxygen 2-oxidoreductase (nitrite-forming) (EC 1.13.12.16), encoded by LACBIDRAFT_191118 or LACBIDRAFT_310141.
- H(+) + bicarbonate ⇌ CO(2) + H2O in the intracellular. carbonate hydro-lyase (carbon-dioxide-forming) (EC 1.6.5.4, 4.2.1.1), encoded by CAN2.2 [LACBIDRAFT_292325].
- H(+) + CO(2) + carbamate ⇌ H(+) + isocyanic acid + bicarbonate in the intracellular. Cyanate C-N-lyase (EC 4.2.1.104), encoded by LACBIDRAFT_174676.

Genes: LACBIDRAFT_183838, LACBIDRAFT_182694, LACBIDRAFT_292653, LACBIDRAFT_183088, LACBIDRAFT_191578, LACBIDRAFT_254066, LACBIDRAFT_191118, LACBIDRAFT_310141, LACBIDRAFT_291348, CAN2.2, LACBIDRAFT_174676